Allantoin degradation

Organism: Actinidia chinensis
Source: Plant Reactome R-ACH-1119502; GO: allantoin catabolic process (GO:0000256)

Inferred computationally, by protein orthology, from the curated rice pathway; names of forms and residue numbers follow that pathway's proteins.

Part of: Amine and polyamine biosynthesis

Steps, following the curated links (steps without a link are placed after those that make their inputs):

1. Conversion of allantoin to allantoate
Inputs: H2O + allantoin [endoplasmic reticulum lumen]
Outputs: allantoate [endoplasmic reticulum lumen]
Catalyst: CEY00_Acc20638 [endoplasmic reticulum lumen], allantoinase activity (EC 3.5.2.5)
Where:
  allantoate = allantoic acid
Next: step 2

2. Conversion of allantoate to ureidoglycine
Inputs: H2O + allantoate [endoplasmic reticulum lumen]
Outputs: S-ureidoglycine [endoplasmic reticulum lumen] + CO2 [endoplasmic reticulum lumen] + NH4+ [endoplasmic reticulum lumen]
Catalyst: CEY00_Acc21137 [endoplasmic reticulum lumen], allantoate deiminase activity (EC 3.5.3.9)
Where:
  S-ureidoglycine = (S)-2-ureidoglycine zwitterion
Next: step 3

3. Conversion of ureidoglycine to ureidoglycolate
Inputs: S-ureidoglycine [endoplasmic reticulum lumen] + H2O
Outputs: S-(-)-Ureidoglycolate [endoplasmic reticulum lumen] + NH4+ [endoplasmic reticulum lumen]
Catalyst: CEY00_Acc15860 [endoplasmic reticulum lumen], ureidoglycine aminohydrolase activity (EC 3.5.3.26)
Where:
  S-(-)-Ureidoglycolate = (-)-ureidoglycolic acid
Next: step 4

4. Conversion of ureidoglycolate to glyoxylate
Inputs: H2O + S-(-)-Ureidoglycolate [endoplasmic reticulum lumen]
Outputs: glyoxylate [endoplasmic reticulum lumen] + CO2 [endoplasmic reticulum lumen] + NH4+ [endoplasmic reticulum lumen]
Catalyst: CEY00_Acc27506 [endoplasmic reticulum lumen], ureidoglycolate hydrolase activity (EC 3.5.1.116)
Where:
  glyoxylate = glyoxylic acid
Next: step 5

5. Conversion of glyoxylate to 2-hydroxy-3-oxopropanoic acid
Inputs: glyoxylate
Outputs: 2-hydroxy-3-oxopropanoic acid + CO2
Compartment: plastid stroma
Catalyst: Homologues of tartronate-semialdehyde synthase, tartronate-semialdehyde synthase activity (EC 4.1.1.47)
Where:
  Homologues of tartronate-semialdehyde synthase = any of CEY00_Acc25802, CEY00_Acc01807, CEY00_Acc16811

6. Conversion of glycerate to 3-phosphoglycerate
Inputs: D-glycerate + ATP
Outputs: ADP + 3PG
Compartment: plastid stroma
Catalyst: CEY00_Acc22236 [chloroplast], glycerate kinase activity (EC 2.7.1.31)
Where:
  D-glycerate = D-glyceric acid
  3PG = 3-phosphonato-D-glycerate(3-)

Genes (8): CEY00_Acc01807, CEY00_Acc15860, CEY00_Acc16811, CEY00_Acc20638, CEY00_Acc21137, CEY00_Acc22236, CEY00_Acc25802, CEY00_Acc27506